L-methionine biosynthesis via de novo pathway in Oribacterium parvum ACB1

Class: Amino-acid biosynthesis. Proteins placed by automatic annotation (unreviewed entries).

Sub-pathway: L-homoserine from L-aspartate
Step 1 of 3: aspartate kinase (EC 2.7.2.4). Genes: HMPREF9625_00314 (G9WLV5)
  L-aspartate + ATP = 4-phospho-L-aspartate + ADP [RHEA:23776]
Step 3 of 3: homoserine dehydrogenase (EC 1.1.1.3). Genes: HMPREF9625_00869 (G9WND6)
  L-homoserine + NADP(+) = L-aspartate 4-semialdehyde + NADPH + H(+) [RHEA:15761]

Sub-pathway: L-methionine from L-homocysteine (MetE route)
Step 1 of 1: 5-methyltetrahydropteroyltriglutamate--homocysteine S-methyltransferase (EC 2.1.1.14). Genes: metE (HMPREF9625_00581, G9WMJ8)
  5-methyltetrahydropteroyltri-L-glutamate + L-homocysteine = tetrahydropteroyltri-L-glutamate + L-methionine [RHEA:21196]

Sub-pathway: O-acetyl-L-homoserine from L-homoserine
Step 1 of 1: homoserine O-acetyltransferase (EC 2.3.1.31). Genes: metAA (HMPREF9625_00023, G9WJY3)
  L-homoserine + acetyl-CoA = O-acetyl-L-homoserine + CoA [RHEA:13701]

Not placed at a step:
Other members. Genes: HMPREF9625_00352 (G9WLZ3)
